# Valine, leucine and isoleucine biosynthesis - Celeribacter marinus
KEGG pathway cmar00290
Organism: Celeribacter marinus (Prokaryotes > Bacteria > Alphaproteobacteria > Celeribacter)
Genes are placed on KEGG's reference pathway by orthology. The organism may not use every step.
Class: Metabolism > Amino acid metabolism

Valine/isoleucine biosynthesis, pyruvate => valine / 2-oxobutanoate => isoleucine (module M00019, complete in this genome):
(1) Pyruvate => (S)-2-Acetolactate. (S)-2-Acetolactate + CO2 <=> 2 Pyruvate (R00226, EC 2.2.1.6). Catalysed by acetolactate synthase I/II/III large subunit: IMCC12053_2300, IMCC12053_263; acetolactate synthase I/III small subunit: IMCC12053_2301.
(2) (S)-2-Acetolactate <=> 3-Hydroxy-3-methyl-2-oxobutanoic acid (R05071, EC 1.1.1.86). Catalysed by ketol-acid reductoisomerase: IMCC12053_2460.
(3) 3-Hydroxy-3-methyl-2-oxobutanoic acid <=> (R)-2,3-Dihydroxy-3-methylbutanoate. (R)-2,3-Dihydroxy-3-methylbutanoate + NADP+ <=> 3-Hydroxy-3-methyl-2-oxobutanoic acid + NADPH + H+ (R04440, EC 1.1.1.86). Catalysed by ketol-acid reductoisomerase: IMCC12053_2460.
- Alternative to steps 2-3: (S)-2-Acetolactate => (R)-2,3-Dihydroxy-3-methylbutanoate. (R)-2,3-Dihydroxy-3-methylbutanoate + NADP+ <=> (S)-2-Acetolactate + NADPH + H+ (R04439, EC 1.1.1.86). Catalysed by ketol-acid reductoisomerase: IMCC12053_2460.
(4) (R)-2,3-Dihydroxy-3-methylbutanoate => 3-Methyl-2-oxobutanoic acid. (R)-2,3-Dihydroxy-3-methylbutanoate <=> 3-Methyl-2-oxobutanoic acid + H2O (R04441, EC 4.2.1.9). Catalysed by dihydroxy-acid dehydratase: IMCC12053_1869.
(5) 3-Methyl-2-oxobutanoic acid => L-Valine. L-Valine + 2-Oxoglutarate <=> 3-Methyl-2-oxobutanoic acid + L-Glutamate (R01214, EC 2.6.1.42). Catalysed by branched-chain amino acid aminotransferase: IMCC12053_1849.
(6) New starting compound: 2-Oxobutanoate => (S)-2-Aceto-2-hydroxybutanoate. Pyruvate + 2-Oxobutanoate <=> (S)-2-Aceto-2-hydroxybutanoate + CO2 (R08648, EC 2.2.1.6). Catalysed by acetolactate synthase I/II/III large subunit: IMCC12053_2300, IMCC12053_263; acetolactate synthase I/III small subunit: IMCC12053_2301.
(7) (S)-2-Aceto-2-hydroxybutanoate <=> (R)-3-Hydroxy-3-methyl-2-oxopentanoate (R05069, EC 1.1.1.86). Catalysed by ketol-acid reductoisomerase: IMCC12053_2460.
(8) (R)-3-Hydroxy-3-methyl-2-oxopentanoate <=> (R)-2,3-Dihydroxy-3-methylpentanoate. (R)-2,3-Dihydroxy-3-methylpentanoate + NADP+ <=> (R)-3-Hydroxy-3-methyl-2-oxopentanoate + NADPH + H+ (R05068, EC 1.1.1.86). Catalysed by ketol-acid reductoisomerase: IMCC12053_2460.
(9) (R)-2,3-Dihydroxy-3-methylpentanoate => (S)-3-Methyl-2-oxopentanoic acid. (R)-2,3-Dihydroxy-3-methylpentanoate <=> (S)-3-Methyl-2-oxopentanoic acid + H2O (R05070, EC 4.2.1.9). Catalysed by dihydroxy-acid dehydratase: IMCC12053_1869.
(10) (S)-3-Methyl-2-oxopentanoic acid => L-Isoleucine. L-Isoleucine + 2-Oxoglutarate <=> (S)-3-Methyl-2-oxopentanoic acid + L-Glutamate (R02199, EC 2.6.1.42). Catalysed by branched-chain amino acid aminotransferase: IMCC12053_1849.

Leucine biosynthesis, 2-oxoisovalerate => 2-oxoisocaproate (module M00432, complete in this genome):
(1) 3-Methyl-2-oxobutanoic acid + Acetyl-CoA => alpha-Isopropylmalate. alpha-Isopropylmalate + CoA <=> Acetyl-CoA + 3-Methyl-2-oxobutanoic acid + H2O (R01213, EC 2.3.3.13). Catalysed by 2-isopropylmalate synthase: IMCC12053_2863, IMCC12053_359.
(2) alpha-Isopropylmalate <=> (2R,3S)-3-Isopropylmalate. alpha-Isopropylmalate <=> 2-Isopropylmaleate + H2O (R03968, EC 4.2.1.33). Catalysed by 3-isopropylmalate/(R)-2-methylmalate dehydratase large subunit: IMCC12053_1676; 3-isopropylmalate/(R)-2-methylmalate dehydratase small subunit: IMCC12053_1677. Then: (2R,3S)-3-Isopropylmalate <=> 2-Isopropylmaleate + H2O (R04001, EC 4.2.1.33). Catalysed by 3-isopropylmalate/(R)-2-methylmalate dehydratase large subunit: IMCC12053_1676; 3-isopropylmalate/(R)-2-methylmalate dehydratase small subunit: IMCC12053_1677.
(3) (2R,3S)-3-Isopropylmalate => 4-Methyl-2-oxopentanoate. (2R,3S)-3-Isopropylmalate + NAD+ <=> (2S)-2-Isopropyl-3-oxosuccinate + NADH + H+ (R04426, EC 1.1.1.85). Catalysed by 3-isopropylmalate dehydrogenase: IMCC12053_1682. Then: 4-Methyl-2-oxopentanoate + CO2 <=> (2S)-2-Isopropyl-3-oxosuccinate (R01652). Non-enzymatic.

Isoleucine biosynthesis, pyruvate => 2-oxobutanoate (module M00535, partly present):
(1) Pyruvate => (R)-2-Methylmalate. Reaction R07399. No gene is listed for this step.
(2) (R)-2-Methylmalate => 2-Methylmaleate. (R)-2-Methylmalate <=> 2-Methylmaleate + H2O (R03896, EC 4.2.1.35). Catalysed by 3-isopropylmalate/(R)-2-methylmalate dehydratase large subunit: IMCC12053_1676; 3-isopropylmalate/(R)-2-methylmalate dehydratase small subunit: IMCC12053_1677.
(3) 2-Methylmaleate => D-erythro-3-Methylmalate. 2-Methylmaleate + H2O <=> D-erythro-3-Methylmalate (R03898, EC 4.2.1.35). Catalysed by 3-isopropylmalate/(R)-2-methylmalate dehydratase large subunit: IMCC12053_1676; 3-isopropylmalate/(R)-2-methylmalate dehydratase small subunit: IMCC12053_1677.
(4) D-erythro-3-Methylmalate => 2-Oxobutanoate. 2-Oxobutanoate + CO2 + NADH + H+ <=> D-erythro-3-Methylmalate + NAD+ (R00994, EC 1.1.1.85). Catalysed by 3-isopropylmalate dehydrogenase: IMCC12053_1682.

Further reactions:
- L-Threonine => 2-Oxobutanoate. L-Threonine <=> 2-Oxobutanoate + Ammonia (R00996, EC 4.3.1.19). Catalysed by threonine dehydratase: IMCC12053_1789.
- L-Leucine <=> 4-Methyl-2-oxopentanoate. L-Leucine + 2-Oxoglutarate <=> 4-Methyl-2-oxopentanoate + L-Glutamate (R01090, EC 2.6.1.42). Catalysed by branched-chain amino acid aminotransferase: IMCC12053_1849.

Modules complete in this genome:
- Valine/isoleucine biosynthesis, pyruvate => valine / 2-oxobutanoate => isoleucine (M00019)
- Isoleucine biosynthesis, threonine => 2-oxobutanoate => isoleucine (M00570)
- Leucine biosynthesis, 2-oxoisovalerate => 2-oxoisocaproate (M00432)
